A KEGG organism pathway
Organism: Ictalurus punctatus (channel catfish) (Eukaryotes > Animals > Fishes > Siluriformes)
The steps and any description are KEGG's general ones. This genome's genes are matched to them by orthology.

## Reaction sequence 1
1) 3-Phospho-D-glycerate <=> 3-Phosphonooxypyruvate. 3-Phospho-D-glycerate + NAD+ <=> 3-Phosphonooxypyruvate + NADH + H+ (R01513, EC 1.1.1.95). Catalysed by D-3-phosphoglycerate dehydrogenase / 2-oxoglutarate reductase: phgdh (108266661).
2) 3-Phosphonooxypyruvate <=> O-Phospho-L-serine. O-Phospho-L-serine + 2-Oxoglutarate <=> 3-Phosphonooxypyruvate + L-Glutamate (R04173, EC 2.6.1.52). Catalysed by phosphoserine aminotransferase: psat1 (108255916).
3) O-Phospho-L-serine => L-Serine. O-Phospho-L-serine + H2O <=> L-Serine + Orthophosphate (R00582, EC 3.1.3.3). Catalysed by phosphoserine phosphatase: psph (100528891).

## Reaction sequence 2
1) Choline => Betaine aldehyde. Choline + Acceptor <=> Betaine aldehyde + Reduced acceptor (R01025, EC 1.1.99.1). Catalysed by choline dehydrogenase: chdh (108265456).
2) Betaine aldehyde => Betaine. Betaine aldehyde + NAD+ + H2O <=> Betaine + NADH + 2 H+ (R02565, EC 1.2.1.8). Catalysed by aldehyde dehydrogenase family 7 member A1: aldh7a1 (108277325). Alternatively: Betaine aldehyde + NADP+ + H2O <=> Betaine + NADPH + 2 H+ (R02566, EC 1.2.1.8). Catalysed by aldehyde dehydrogenase family 7 member A1: aldh7a1.

## Reaction sequence 3
1) Glycine + Lipoylprotein <=> [Protein]-S8-aminomethyldihydrolipoyllysine + CO2 (R03425, EC 1.4.4.2). Catalysed by glycine cleavage system P protein (glycine dehydrogenase): gldc (108255661).
2) [Protein]-S8-aminomethyldihydrolipoyllysine + Tetrahydrofolate <=> Dihydrolipoylprotein + 5,10-Methylenetetrahydrofolate + Ammonia (R04125, EC 2.1.2.10). Catalysed by glycine cleavage system T protein (aminomethyltransferase): amt (108265911).
3) Dihydrolipoylprotein => Lipoylprotein. Dihydrolipoylprotein + NAD+ <=> Lipoylprotein + NADH + H+ (R03815, EC 1.8.1.4). Catalysed by dihydrolipoyl dehydrogenase: dldh (108275299).
4) From the substrate of step 2: Glycine + Tetrahydrofolate => Ammonia + 5,10-Methylenetetrahydrofolate. Glycine + Tetrahydrofolate + NAD+ <=> 5,10-Methylenetetrahydrofolate + Ammonia + CO2 + NADH + H+ (R01221, EC 1.4.1.27). Catalysed by glycine cleavage system P protein (glycine dehydrogenase): gldc; dihydrolipoyl dehydrogenase: dldh; glycine cleavage system T protein (aminomethyltransferase): amt; glycine cleavage system H protein: gcshb (108270992), gcsha (100528957).

## Reaction sequence 4
1) Betaine => N,N-Dimethylglycine. Betaine + L-Homocysteine <=> N,N-Dimethylglycine + L-Methionine (R02821, EC 2.1.1.5). Catalysed by betaine-homocysteine S-methyltransferase: bhmt (108279028).
2) N,N-Dimethylglycine => Sarcosine. N,N-Dimethylglycine + Tetrahydrofolate + Electron-transferring flavoprotein <=> Sarcosine + 5,10-Methylenetetrahydrofolate + Reduced electron-transferring flavoprotein (R01565, EC 1.5.8.4). Catalysed by dimethylglycine dehydrogenase: dmgdh (108279027).
3) Sarcosine => Glycine. Sarcosine + Tetrahydrofolate + Electron-transferring flavoprotein <=> Glycine + 5,10-Methylenetetrahydrofolate + Reduced electron-transferring flavoprotein (R00611, EC 1.5.8.3). Catalysed by sarcosine dehydrogenase: sardh (108276635).

## Reaction sequence 5
1) L-Serine + L-Homocysteine => L-Cystathionine. L-Serine + L-Homocysteine <=> L-Cystathionine + H2O (R01290, EC 4.2.1.22). Catalysed by cystathionine beta-synthase: 108266313, cbsa (100304674).
2) L-Cystathionine <=> L-Cysteine. L-Cystathionine + H2O <=> L-Cysteine + Ammonia + 2-Oxobutanoate (R01001, EC 4.4.1.1). Catalysed by cystathionine gamma-lyase: cth (108271847).

## Reaction sequence 6
1) L-Arginine => Guanidinoacetate. L-Arginine + Glycine <=> L-Ornithine + Guanidinoacetate (R00565, EC 2.1.4.1). Catalysed by glycine amidinotransferase: 124627116, 124627117.
2) Guanidinoacetate => Creatine. S-Adenosyl-L-methionine + Guanidinoacetate <=> S-Adenosyl-L-homocysteine + Creatine (R01883, EC 2.1.1.2). Catalysed by guanidinoacetate N-methyltransferase: gamt (100528342).
3) Creatine => Phosphocreatine. ATP + Creatine <=> ADP + Phosphocreatine (R01881, EC 2.7.3.2). Catalysed by creatine kinase: ckba (100528181), ckmt2b (100528695), ckbb (108257851), 108261805, 108262904, 108263301, 108263462, ckmt1 (108268389), 108269944; creatine kinase M-type: ckma (100304493), ckmb (100329226), zgc:172076 (108271265).
4) Phosphocreatine => Creatinine. Phosphocreatine <=> Creatinine + Orthophosphate (R07420). Non-enzymatic.

## Reaction sequence 7 (genes listed for only part of it)
1) Betaine => N,N-Dimethylglycine. Reaction R13016. No gene is listed for this step.
2) N,N-Dimethylglycine => Sarcosine. Reaction R01565 (dmgdh), as in step 2 of reaction sequence 4.
3) Sarcosine => Glycine. Sarcosine + H2O + Oxygen <=> Glycine + Formaldehyde + Hydrogen peroxide (R00610, EC 1.5.3.1). Catalysed by sarcosine oxidase / L-pipecolate oxidase: pipox (108278380).
4) Glycine <=> L-Serine. 5,10-Methylenetetrahydrofolate + Glycine + H2O <=> Tetrahydrofolate + L-Serine (R00945, EC 2.1.2.1). Catalysed by glycine hydroxymethyltransferase: 108257062, 108257064, shmt2 (108272046).
5) L-Serine => Pyruvate. L-Serine <=> Pyruvate + Ammonia (R00220, EC 4.3.1.17, 4.3.1.19). Catalysed by threonine dehydratase: 108262946; L-serine/L-threonine ammonia-lyase: sdsl (100528564), 108255705.

## Further reactions
* L-Threonine <=> Glycine. L-Threonine <=> Glycine + Acetaldehyde (R00751, EC 4.1.2.48). Catalysed by threonine aldolase: tha1 (108274193).
* Glycine => Glyoxylate. Glycine + H2O + Oxygen <=> Glyoxylate + Ammonia + Hydrogen peroxide (R00366, EC 1.4.3.3). Catalysed by D-amino-acid oxidase: 108256012.
* Glycine <=> Sarcosine. S-Adenosyl-L-methionine + Glycine <=> S-Adenosyl-L-homocysteine + Sarcosine (R00367, EC 2.1.1.20). Catalysed by glycine N-methyltransferase: gnmt (108270118).
* Glycine <=> L-2-Amino-3-oxobutanoic acid. Acetyl-CoA + Glycine <=> CoA + L-2-Amino-3-oxobutanoic acid (R00371, EC 2.3.1.29). Catalysed by glycine C-acetyltransferase: gcat (100304864).
* Aminoacetone => Methylglyoxal. Aminoacetone + H2O + Oxygen <=> Methylglyoxal + Ammonia + Hydrogen peroxide (R02529, EC 1.4.3.21, 1.4.3.4). Catalysed by monoamine oxidase: si:ch211-127i16.2 (108276518), maoa (108266753); primary-amine oxidase: aoc2 (108276610).
* Glycine <=> Glyoxylate. Glycine + 2-Oxoglutarate <=> Glyoxylate + L-Glutamate (R00372, EC 2.6.1.44). Catalysed by alanine-glyoxylate transaminase / (R)-3-amino-2-methylpropionate-pyruvate transaminase: agxt2 (108279281); alanine-glyoxylate transaminase / serine-glyoxylate transaminase / serine-pyruvate transaminase: agxta (108272030), agxtb (108278136).
* Glycine => 5-Aminolevulinate. Succinyl-CoA + Glycine <=> 5-Aminolevulinate + CoA + CO2 (R00830, EC 2.3.1.37). Catalysed by 5-aminolevulinate synthase: alas1 (108254863), alas2 (108265738).
* Glycine <=> L-Allothreonine. L-Allothreonine <=> Glycine + Acetaldehyde (R06171, EC 4.1.2.48). Catalysed by threonine aldolase: tha1.
* L-Threonine => 2-Oxobutanoate. L-Threonine <=> 2-Oxobutanoate + Ammonia (R00996, EC 4.3.1.19). Catalysed by threonine dehydratase: 108262946; L-serine/L-threonine ammonia-lyase: sdsl, 108255705.
* L-Threonine => L-2-Amino-3-oxobutanoic acid. L-Threonine + NAD+ <=> L-2-Amino-3-oxobutanoic acid + NADH + H+ (R01465, EC 1.1.1.103). Catalysed by threonine 3-dehydrogenase: tdh2 (108269662), tdh (100528159).
* L-Serine <=> Hydroxypyruvate. L-Serine + Pyruvate <=> Hydroxypyruvate + L-Alanine (R00585, EC 2.6.1.51). Catalysed by alanine-glyoxylate transaminase / serine-glyoxylate transaminase / serine-pyruvate transaminase: agxta, agxtb.
* L-Serine <=> Glycine. L-Serine + Glyoxylate <=> Hydroxypyruvate + Glycine (R00588, EC 2.6.1.45). Catalysed by alanine-glyoxylate transaminase / serine-glyoxylate transaminase / serine-pyruvate transaminase: agxta, agxtb.
* D-Serine <=> Pyruvate. D-Serine <=> Pyruvate + Ammonia (R00221, EC 4.3.1.18). Catalysed by D-serine ammonia-lyase: zgc:162816 (108271324).
* L-Serine => L-Cysteine. L-Serine + Hydrogen sulfide <=> L-Cysteine + H2O (R00891, EC 4.2.1.22). Catalysed by cystathionine beta-synthase: 108266313, cbsa.
* D-Glycerate <=> Hydroxypyruvate. D-Glycerate + NAD+ <=> Hydroxypyruvate + NADH + H+ (R01388, EC 1.1.1.81). Catalysed by glyoxylate/hydroxypyruvate reductase: grhpra (100528185), grhprb (108260755).
* D-Glycerate <=> Hydroxypyruvate. D-Glycerate + NADP+ <=> Hydroxypyruvate + NADPH + H+ (R01392, EC 1.1.1.79, 1.1.1.81). Catalysed by glyoxylate/hydroxypyruvate reductase: grhpra, grhprb.
* D-Glycerate => 2-Phospho-D-glycerate. D-Glycerate + ATP <=> 2-Phospho-D-glycerate + ADP (R08572, EC 2.7.1.165). Catalysed by glycerate 2-kinase: glyctk (108272291).
* 2-Phospho-D-glycerate <=> 3-Phospho-D-glycerate (R01518, EC 5.4.2.11). Catalysed by 2,3-bisphosphoglycerate-dependent phosphoglycerate mutase: pgam2 (108279244), pgam1a (100528110), pgam1b (108258456); bisphosphoglycerate/phosphoglycerate mutase: bpgm (108269072).

## Compounds on the reference map, across all species
CO2; Ammonia; Pyruvate; Glycine; Glyoxylate; L-Aspartate; L-Serine; L-Tryptophan; L-Cysteine; Tetrahydrofolate; 2-Oxobutanoate; Choline; 5,10-Methylenetetrahydrofolate; Hydroxypyruvate; L-Threonine; 3-Phospho-D-glycerate; Sarcosine; D-Glycerate; L-Homoserine; Creatine; 5-Aminolevulinate; L-Aspartate 4-semialdehyde; Methylglyoxal; Betaine aldehyde; Guanidinoacetate; 2-Phospho-D-glycerate; Betaine; D-Serine; 1,3-Diaminopropane; O-Phospho-L-serine; N,N-Dimethylglycine; O-Phospho-L-homoserine; [Protein]-S8-aminomethyldihydrolipoyllysine; Aminoacetone; Lipoylprotein; L-Cystathionine; Phosphatidylserine; Dihydrolipoylprotein; 4-Phospho-L-aspartate; (R)-1-Aminopropan-2-ol; 3-Phosphonooxypyruvate; L-2,4-Diaminobutanoate; L-2-Amino-3-oxobutanoic acid; L-Allothreonine; Ectoine; N(gamma)-Acetyldiaminobutyrate; 5-Hydroxyectoine; N(alpha)-Acetyl-L-2,4-diaminobutyrate

Name of this pathway: Glycine, serine and threonine metabolism - Ictalurus punctatus (channel catfish)
KEGG pathway ipu00260
Class: Metabolism > Amino acid metabolism

Serine is derived from 3-phospho-D-glycerate, an intermediate of glycolysis, and glycine is derived from serine. Threonine is an essential amino acid, which animals cannot synthesize. In bacteria and plants, threonine is derived from aspartate.

## Modules complete in this genome
* Serine biosynthesis, glycerate-3P => serine (M00020)
* Cysteine biosynthesis, homocysteine + serine => cysteine (M00338)
* Creatine pathway (M00047)
* Betaine biosynthesis, choline => betaine (M00555)
* Glycine cleavage system (M00621)
* Betaine metabolism, animals, betaine => glycine (M00974)

## Related pathways
* Glycolysis / Gluconeogenesis; Citrate cycle (TCA cycle); Purine metabolism; Alanine, aspartate and glutamate metabolism; Cysteine and methionine metabolism; Valine, leucine and isoleucine biosynthesis; Arginine and proline metabolism; D-Amino acid metabolism; Glycerophospholipid metabolism; Sphingolipid metabolism; Pyruvate metabolism; Glyoxylate and dicarboxylate metabolism; Propanoate metabolism; Porphyrin metabolism; Sulfur metabolism
